Fatty acid biosynthesis - Microbacterium triticisoli
KEGG pathway mimz00061
Organism: Microbacterium triticisoli (Prokaryotes > Bacteria > Actinomycetota > Microbacterium)
The steps and any description are KEGG's general ones. This genome's genes are matched to them by orthology.
Only part of this genome's gene assignments is listed here.
Class: Metabolism > Lipid metabolism

[Reactions]
  Acetyl-[acyl-carrier protein] + Malonyl-[acyl-carrier protein] => Acetoacetyl-[acp]. Acetyl-[acyl-carrier protein] + Malonyl-[acyl-carrier protein] <=> Acetoacetyl-[acp] + CO2 + Acyl-carrier protein (R04355, EC 2.3.1.179). Catalysed by 3-oxoacyl-[acyl-carrier-protein] synthase II: OED01_07455.
  Butyryl-[acp] + Malonyl-[acyl-carrier protein] => 3-Oxohexanoyl-[acp]. Butyryl-[acp] + Malonyl-[acyl-carrier protein] <=> 3-Oxohexanoyl-[acp] + CO2 + Acyl-carrier protein (R04952, EC 2.3.1.179). Catalysed by 3-oxoacyl-[acyl-carrier-protein] synthase II: OED01_07455.
  Hexanoyl-[acp] + Malonyl-[acyl-carrier protein] => 3-Oxooctanoyl-[acp]. Hexanoyl-[acp] + Malonyl-[acyl-carrier protein] <=> 3-Oxooctanoyl-[acp] + CO2 + Acyl-carrier protein (R04957, EC 2.3.1.179). Catalysed by 3-oxoacyl-[acyl-carrier-protein] synthase II: OED01_07455.
  Octanoyl-[acp] + Malonyl-[acyl-carrier protein] => 3-Oxodecanoyl-[acp]. Octanoyl-[acp] + Malonyl-[acyl-carrier protein] <=> 3-Oxodecanoyl-[acp] + CO2 + Acyl-carrier protein (R04960, EC 2.3.1.179). Catalysed by 3-oxoacyl-[acyl-carrier-protein] synthase II: OED01_07455.
  Decanoyl-[acp] + Malonyl-[acyl-carrier protein] => 3-Oxododecanoyl-[acp]. Decanoyl-[acp] + Malonyl-[acyl-carrier protein] <=> 3-Oxododecanoyl-[acp] + CO2 + Acyl-carrier protein (R04963, EC 2.3.1.179). Catalysed by 3-oxoacyl-[acyl-carrier-protein] synthase II: OED01_07455.
  Dodecanoyl-[acyl-carrier protein] + Malonyl-[acyl-carrier protein] => 3-Oxotetradecanoyl-[acp]. Dodecanoyl-[acyl-carrier protein] + Malonyl-[acyl-carrier protein] <=> 3-Oxotetradecanoyl-[acp] + CO2 + Acyl-carrier protein (R04726, EC 2.3.1.179). Catalysed by 3-oxoacyl-[acyl-carrier-protein] synthase II: OED01_07455.
  Tetradecanoyl-[acp] + Malonyl-[acyl-carrier protein] => 3-Oxohexadecanoyl-[acp]. Tetradecanoyl-[acp] + Malonyl-[acyl-carrier protein] <=> 3-Oxohexadecanoyl-[acp] + CO2 + Acyl-carrier protein (R04968, EC 2.3.1.179). Catalysed by 3-oxoacyl-[acyl-carrier-protein] synthase II: OED01_07455.
  Acyl-[acyl-carrier protein] + Malonyl-[acyl-carrier protein] => 3-Oxoacyl-[acyl-carrier protein]. Acyl-[acyl-carrier protein] + Malonyl-[acyl-carrier protein] <=> 3-Oxoacyl-[acyl-carrier protein] + CO2 + Acyl-carrier protein (R02768, EC 2.3.1.179). Catalysed by 3-oxoacyl-[acyl-carrier-protein] synthase II: OED01_07455.
  Hexadecanoyl-[acp] + Malonyl-[acyl-carrier protein] => 3-Oxostearoyl-[acp]. Hexadecanoyl-[acp] + Malonyl-[acyl-carrier protein] <=> 3-Oxostearoyl-[acp] + Acyl-carrier protein + CO2 (R07762, EC 2.3.1.179). Catalysed by 3-oxoacyl-[acyl-carrier-protein] synthase II: OED01_07455.
